Organism: Penicillium rubens Wisconsin 54-1255. Proteins placed by automatic annotation (unreviewed entries).

Member: glycogen(starch) synthase (EC 2.4.1.11). Genes: Pc21g15690 (B6HJW7)
  [(1->4)-alpha-D-glucosyl](n) + UDP-alpha-D-glucose = [(1->4)-alpha-D-glucosyl](n+1) + UDP + H(+) [RHEA:18549]
Other members. Genes: Pc21g10060 (B6HI24), Pc21g14410 (B6HI44)

Pathway: glycogen biosynthesis (glycan biosynthesis) in Penicillium rubens Wisconsin 54-1255.
